A KEGG organism pathway
Organism: Campylobacter peloridis (Prokaryotes > Bacteria > Campylobacterota > Campylobacter)
Projected from a reference pathway through KEGG orthologs, so not all of it need apply to this organism.

Genes
aroG (CPEL_1093): 2-dehydro-3-deoxyphosphoheptonate aldolase (DAHP synthetase, class II) [K01626; EC 2.5.1.54]
livJ (CPEL_1214): high-affinity branched-chain amino acid transporter, periplasmic Leu/Ile/Val-binding protein [K01999]
livK (CPEL_1215): high-affinity branched-chain amino acid transporter, periplasmic Leu/Ile/Val-binding protein [K01999]
livH (CPEL_1216): high-affinity branched-chain amino acid transporter, permease protein [K01997]
livM (CPEL_1217): high-affinity branched-chain amino acid transporter, permease protein [K01998]
livG (CPEL_1218): high-affinity branched-chain amino acid transporter, ATP-binding protein [K01995]
livF (CPEL_1219): high-affinity branched-chain amino acid transporter, ATP-binding protein [K01996]
ribA (CPEL_1236): GTP cyclohydrolase II [K01497; EC 3.5.4.25]
ribD (CPEL_0229): diaminohydroxyphosphoribosylaminopyrimidine deaminase / 5-amino-6-(5-phosphoribosylamino)uracil reductase [K11752; EC 3.5.4.26, 1.1.1.193]
cmeC (CPEL_1661): multidrug efflux system CmeABC, outer membrane lipoprotein CmeC [K18139]
CPEL_0129: two-component system response regulator [K14983]
oxaA (CPEL_0504): 60 kDa inner-membrane protein [K03217]
secE (CPEL_0452): preprotein translocase SecYEG, SecE subunit [K03073]
secG (CPEL_1604): preprotein translocase SecYEG, SecG subunit [K03075]
secY (CPEL_0079): preprotein translocase SecYEG, SecY subunit [K03076]
yajC (CPEL_1153): preprotein translocase subunit YajC [K03210]
secA (CPEL_0479): preprotein translocase, SecA subunit [K03070; EC 7.4.2.8]
ftsY (CPEL_1327): cell division protein FtsY [K03110]
ffh (CPEL_1100): signal recognition particle protein [K03106; EC 3.6.5.4]

The pathway described above: Quorum sensing - Campylobacter peloridis
KEGG pathway cpel02024
Class: Cellular Processes > Cellular community - prokaryotes
